One subsystem of EMBL GEMs Sulfitobacter geojensis MM 124, a genome-scale metabolic model of Sulfitobacter geojensis MM 124: 4 reactions and 8 genes.
The model file names no subsystems; reactions are grouped by the subsystem or pathway that their identifiers have in BiGG, VMH, KEGG or MetaCyc, so a group may be only a fragment of its pathway.

1. Glutamine synthetase, EC 6.3.1.2
   ATP + L-Glutamate + Ammonium => ADP + L-Glutamine + H+ + Phosphate  (cytosol)
   Genes: glnA or Z947_RS0115960 or Z947_RS0115970 or Z947_RS0118970

2. Glutaminase, EC 6.3.5.5
   L-Glutamine + H2O => L-Glutamate + Ammonium  (cytosol)
   Genes: Z947_RS0115325

3. Glutamate dehydrogenase  NAD, EC 1.4.1.4
   L-Glutamate + H2O + NAD+ => 2-Oxoglutarate + H+ + NADH + Ammonium  (cytosol)
   Genes: Z947_RS0110375

4. Glutamate synthase (NADPH), EC 1.4.1.13
   2-Oxoglutarate + L-Glutamine + H+ + NADPH => 2 L-Glutamate + NADP+  (cytosol)
   Genes: gltB and Z947_RS0102830

Subsystem: Glutamate metabolism